L-alanine degradation via dehydrogenase pathway in Metabacillus indicus

Class: Amino-acid degradation. Proteins placed by automatic annotation (unreviewed entries).

Sub-pathway: NH(3) and pyruvate from L-alanine
Step 1 of 1: alanine dehydrogenase (EC 1.4.1.1). Genes: GS18_0217755 (A0A084GKH6), GS18_0207455 (A0A084H0L9)
  L-alanine + NAD(+) + H2O = pyruvate + NH4(+) + NADH + H(+) [RHEA:18405]
